A KEGG organism pathway
Organism: Vibrio cholerae O1 O395 (Prokaryotes > Bacteria > other Gammaproteobacteria > Vibrio)
Derived from the reference map by orthology, which does not show that the pathway is active here.

Genes
  rpoB (VC0395_A2730): DNA-directed RNA polymerase, beta subunit [K03043; EC 2.7.7.6]
  rpoC (VC0395_A2731): DNA-directed RNA polymerase, beta' subunit [K03046; EC 2.7.7.6]
  rpoA (VC0395_A2149): DNA-directed RNA polymerase, alpha subunit [K03040; EC 2.7.7.6]
  rpoZ (VC0395_A2281): DNA-directed RNA polymerase, omega subunit [K03060; EC 2.7.7.6]

This pathway is RNA polymerase - Vibrio cholerae O1 O395.
KEGG pathway vco03020
Class: Genetic Information Processing > Transcription
